# Lj0g3v0157669 targets

Organism: Lotus japonicus
Source: PlantRegMap
Method: promoter motif matches that lie in conserved elements or pass the FunTFBS conservation filter

Targets with a functional binding site (FunTFBS) (584):
Lj0g3v0215639, Lj0g3v0242069, Lj5g3v1854500, Lj6g3v1934010, Lj1g3v4729180, Lj3g3v0966530, Lj0g3v0281289, Lj2g3v1575390, Lj0g3v0145549, Lj6g3v0057930, Lj1g3v1357880, Lj1g3v3381020, Lj0g3v0047659, Lj4g3v2730340, Lj3g3v1113010, Lj2g3v1068850, Lj0g3v0269089, Lj5g3v0465990, Lj5g3v2013710, Lj0g3v0007819, Lj4g3v0119830, Lj5g3v1955840, Lj5g3v0998790, Lj4g3v1843650, Lj2g3v1068940,
Lj0g3v0094079, Lj2g3v0251130, Lj1g3v3441220, Lj5g3v2302530, Lj1g3v1816590, Lj6g3v0574860, Lj2g3v0661600, Lj3g3v3240010.2, Lj2g3v1068930, Lj2g3v0740630, Lj0g3v0072909, Lj2g3v0075260, Lj3g3v0462270, Lj6g3v1368680, Lj5g3v2302680, Lj0g3v0173769, Lj0g3v0067499, Lj0g3v0333489, Lj3g3v2926330, Lj1g3v4998370, Lj6g3v0469650, Lj6g3v0437330, Lj3g3v2927380, Lj2g3v2016210, Lj0g3v0264019,
Lj3g3v0028600, Lj0g3v0325039, Lj4g3v0510290, Lj6g3v2259920, Lj0g3v0284259, Lj0g3v0038139, Lj0g3v0037289, Lj2g3v1982940, Lj0g3v0345599, Lj0g3v0229169, Lj1g3v3381030, Lj0g3v0189509, Lj4g3v2539190, Lj3g3v2576080.3, Lj5g3v1955660, Lj2g3v2028930, Lj0g3v0160119, Lj2g3v1510830, Lj3g3v0966520, Lj0g3v0101429, Lj0g3v0172879, Lj3g3v2576080, Lj0g3v0004699, Lj0g3v0092349, Lj2g3v1659660,
Lj0g3v0315859, Lj0g3v0273499, Lj0g3v0057409, Lj2g3v1014260, Lj0g3v0179159, Lj5g3v0659780, Lj3g3v0139450, Lj0g3v0229159, Lj0g3v0275089, Lj3g3v2661220, Lj4g3v1934510, Lj0g3v0076969, Lj3g3v2740690, Lj0g3v0217509, Lj0g3v0101539, Lj5g3v2302540, Lj0g3v0050469, Lj1g3v4579100, Lj1g3v3329000, Lj1g3v2067550, Lj1g3v2611550, Lj0g3v0258859, Lj0g3v0341099, Lj0g3v0240949, Lj0g3v0164209,
Lj0g3v0325079, Lj0g3v0196599, Lj1g3v3381430, Lj0g3v0253189, Lj0g3v0173009, Lj3g3v0797560, Lj4g3v1259040, Lj0g3v0164779, Lj0g3v0189469, Lj1g3v4103690, Lj6g3v1559310, Lj5g3v2302510, Lj6g3v2006450, Lj1g3v4955460, Lj0g3v0003579, Lj0g3v0098509, Lj5g3v1913730, Lj0g3v0250139, Lj3g3v0462000, Lj2g3v0694560, Lj0g3v0056449, Lj5g3v2302790, Lj2g3v1984890, Lj5g3v1955590, Lj4g3v0483830,
Lj0g3v0316709, Lj4g3v1130570, Lj0g3v0096739, Lj1g3v1091130, Lj4g3v1708630, Lj0g3v0298609, Lj5g3v0310240, Lj0g3v0231079, Lj4g3v1334910, Lj3g3v2740680, Lj0g3v0001839, Lj0g3v0082069, Lj6g3v1392610, Lj5g3v2302520, Lj0g3v0332889, Lj4g3v1983400, Lj0g3v0020859, Lj6g3v1018370, Lj0g3v0139049, Lj3g3v2484130, Lj0g3v0083579, Lj0g3v0307969, Lj0g3v0347719, Lj6g3v0574870, Lj3g3v0042060,
Lj0g3v0302409, Lj0g3v0159449, Lj1g3v4202410, Lj5g3v0403750, Lj4g3v2528110, Lj0g3v0265239, Lj1g3v1092700, Lj0g3v0236499, Lj0g3v0148209, Lj0g3v0192929, Lj2g3v1241120, Lj4g3v2023980, Lj4g3v2526040, Lj6g3v1078430, Lj2g3v0914760, Lj2g3v1155460, Lj3g3v3213240, Lj2g3v1058110, Lj4g3v1881970, Lj5g3v2058580, Lj2g3v1984640, Lj0g3v0289319, Lj0g3v0139209, Lj0g3v0249259, Lj0g3v0281769,
Lj0g3v0220119, Lj0g3v0113699, Lj0g3v0141809, Lj1g3v1816610, Lj3g3v3261500, Lj1g3v0416100, Lj5g3v1955630, Lj1g3v2581040, Lj5g3v0336580, Lj0g3v0241109, Lj0g3v0252289, Lj2g3v0621620, Lj0g3v0124909, Lj3g3v0428490, Lj3g3v2576570, Lj2g3v1014430, Lj1g3v4919990, Lj0g3v0181419, Lj1g3v2536130, Lj0g3v0337029, Lj0g3v0073609, Lj1g3v3381170, Lj0g3v0061489, Lj6g3v1898110, Lj3g3v1683560,
Lj0g3v0321539, Lj0g3v0355839, Lj3g3v2173750, Lj0g3v0331349, Lj2g3v0415300, Lj5g3v0085080, Lj5g3v1208470, Lj2g3v0358630, Lj0g3v0323109, Lj5g3v1913740, Lj5g3v0035390, Lj0g3v0006089, Lj0g3v0127569, Lj6g3v1491430, Lj0g3v0198709, Lj0g3v0074499, Lj0g3v0040619, Lj4g3v1285010, Lj0g3v0328319, Lj2g3v0635220, Lj5g3v2302600, Lj5g3v1131830, Lj0g3v0347519, Lj0g3v0349279, Lj0g3v0244169,
Lj1g3v4449200, Lj0g3v0167409, Lj3g3v3755430, Lj0g3v0236459, Lj0g3v0083719, Lj3g3v0428350, Lj0g3v0189249, Lj0g3v0076809, Lj4g3v0961060, Lj3g3v0382760, Lj0g3v0306749, Lj3g3v0679240, Lj0g3v0047669, Lj0g3v0210529, Lj4g3v2628760, Lj6g3v2258890, Lj2g3v1984650, Lj0g3v0361509, Lj4g3v0962290, Lj3g3v2661230, Lj0g3v0113689, Lj5g3v1176760, Lj0g3v0083789, Lj4g3v1154260, Lj0g3v0315729,
Lj6g3v0803350, Lj0g3v0092259, Lj1g3v0265410, Lj0g3v0039779, Lj1g3v1318080, Lj5g3v1014950, Lj1g3v0536860, Lj1g3v4154930, Lj1g3v4407610, Lj0g3v0302399, Lj0g3v0098349, Lj6g3v0857790, Lj0g3v0285719, Lj2g3v0550000, Lj6g3v1093600, Lj2g3v0621600, Lj3g3v0755100, Lj4g3v0483960, Lj5g3v2166240, Lj2g3v0866670, Lj0g3v0201749, Lj0g3v0179829, Lj1g3v3465980, Lj4g3v3114820, Lj0g3v0206819,
Lj2g3v2016220, Lj0g3v0285729, Lj2g3v1550480, Lj5g3v0087400, Lj6g3v0085390, Lj2g3v0632600, Lj0g3v0002019, Lj1g3v0579430, Lj1g3v4680350, Lj3g3v0618110, Lj5g3v1351990, Lj0g3v0021349, Lj6g3v0753090.2, Lj2g3v3337510, Lj0g3v0255529, Lj5g3v1955790, Lj4g3v0585750, Lj1g3v3438960, Lj0g3v0355479, Lj0g3v0003589, Lj5g3v1793540, Lj1g3v4202330, Lj0g3v0306759, Lj0g3v0168619, Lj4g3v1440800,
Lj2g3v1024250, Lj1g3v1218990, Lj0g3v0250389, Lj5g3v2241260, Lj2g3v3209620, Lj0g3v0001759, Lj1g3v1481780, Lj2g3v1012820, Lj1g3v3690310, Lj2g3v1509530, Lj4g3v1720880, Lj0g3v0015429, Lj1g3v3834150, Lj0g3v0115549, Lj1g3v2254730, Lj5g3v2058590, Lj2g3v0136420, Lj0g3v0329499, Lj0g3v0293639, Lj0g3v0189489, Lj1g3v2153420, Lj0g3v0325969, Lj0g3v0060179, Lj1g3v3443790, Lj4g3v2742700,
Lj6g3v2006240, Lj3g3v3085590, Lj1g3v4156000, Lj3g3v0273620, Lj3g3v0478030, Lj1g3v3182370, Lj3g3v1393790, Lj0g3v0082569, Lj0g3v0221949, Lj1g3v3389010, Lj0g3v0307979, Lj1g3v0414850, Lj0g3v0076729, Lj0g3v0061279, Lj3g3v2037560, Lj0g3v0307739, Lj2g3v1550490, Lj0g3v0077919, Lj0g3v0116309, Lj6g3v2207000, Lj0g3v0042149, Lj5g3v1003410, Lj4g3v2742980, Lj2g3v2624090, Lj0g3v0312009,
Lj1g3v0016670, Lj5g3v2179950, Lj0g3v0015439, Lj2g3v1196330, Lj0g3v0158989, Lj0g3v0325049, Lj1g3v1527500, Lj0g3v0252299, Lj0g3v0003619, Lj2g3v1984900, Lj2g3v1984630, Lj0g3v0307339, Lj2g3v2161690, Lj4g3v1329890, Lj2g3v0264030, Lj0g3v0320159, Lj5g3v1955120, Lj0g3v0337039, Lj2g3v0632660, Lj1g3v0318840, Lj1g3v5060420, Lj3g3v3639480, Lj5g3v1696940, Lj2g3v0914630, Lj1g3v0786130,
Lj2g3v2315190, Lj3g3v0420620, Lj3g3v1603900, Lj2g3v1068790, Lj0g3v0042789, Lj3g3v2173770, Lj0g3v0060729, Lj5g3v1955670, Lj1g3v5020970, Lj0g3v0189529, Lj4g3v1388370, Lj0g3v0049239, Lj4g3v1893190, Lj5g3v1174290, Lj1g3v4315300, Lj1g3v2938560, Lj0g3v0185689, Lj4g3v1972100, Lj0g3v0003559, Lj5g3v0539970, Lj2g3v1536120, Lj2g3v1575340, Lj1g3v2580570, Lj0g3v0159569, Lj1g3v3904340,
Lj0g3v0335299, Lj0g3v0172889, Lj5g3v0875780, Lj1g3v1816560, Lj3g3v0938070, Lj0g3v0019819, Lj0g3v0189539, Lj1g3v4694360, Lj2g3v2339470, Lj3g3v0592200, Lj1g3v0640810, Lj2g3v2256220, Lj2g3v1648070, Lj3g3v3523850, Lj0g3v0279309, Lj3g3v2249310, Lj0g3v0192939, Lj2g3v1012830, Lj0g3v0105059, Lj0g3v0036869, Lj0g3v0266449, Lj0g3v0288419, Lj5g3v0290710, Lj2g3v0415210, Lj0g3v0133039,
Lj0g3v0141089, Lj6g3v1812180, Lj1g3v3556870, Lj0g3v0289959, Lj0g3v0338769, Lj0g3v0325069, Lj3g3v3513700, Lj1g3v3381160, Lj1g3v0317990, Lj0g3v0331579, Lj0g3v0150559, Lj0g3v0033629, Lj0g3v0048939, Lj1g3v5010650, Lj0g3v0272869, Lj0g3v0153069, Lj1g3v4864170, Lj0g3v0012159, Lj1g3v0112640, Lj1g3v0330940, Lj1g3v1915000, Lj4g3v2917610, Lj2g3v3337350, Lj0g3v0226279, Lj1g3v0589790,
Lj0g3v0307189, Lj0g3v0282739, Lj0g3v0272639, Lj6g3v1049080, Lj0g3v0039769, Lj1g3v2611670, Lj1g3v1525880, Lj6g3v0184470, Lj4g3v0072420, Lj2g3v0932720, Lj0g3v0035769, Lj5g3v2302620, Lj3g3v3486850, Lj0g3v0096049, Lj2g3v0635530, Lj3g3v0478040, Lj1g3v4446850, Lj5g3v0868280, Lj4g3v1199750, Lj5g3v1003400, Lj1g3v1527410, Lj3g3v3476800, Lj0g3v0162079, Lj3g3v1517550, Lj4g3v0486130,
Lj5g3v0526540, Lj0g3v0342929, Lj0g3v0085139, Lj1g3v0269170, Lj0g3v0313119, Lj0g3v0035779, Lj1g3v0244400, Lj1g3v1091280, Lj6g3v0014530, Lj3g3v0381750, Lj2g3v1022120, Lj3g3v0966190, Lj5g3v0670420, Lj0g3v0163949, Lj1g3v0913240, Lj2g3v2351510, Lj1g3v2581100, Lj0g3v0002939, Lj3g3v1238850, Lj5g3v1605690, Lj0g3v0009769, Lj0g3v0222429, Lj5g3v0878230, Lj6g3v0364850, Lj5g3v0841220,
Lj0g3v0079239, Lj6g3v0056730, Lj3g3v2995680, Lj0g3v0056439, Lj5g3v1174600, Lj3g3v2249320, Lj0g3v0141059, Lj0g3v0351769, Lj0g3v0008959, Lj3g3v0478070, Lj0g3v0111749, Lj0g3v0156999, Lj0g3v0332879, Lj5g3v0402720, Lj1g3v2068720, Lj0g3v0003629, Lj0g3v0082919, Lj6g3v2207010, Lj2g3v1468600, Lj1g3v4691490, Lj0g3v0139549, Lj1g3v2036520, Lj1g3v4834120, Lj5g3v2302690, Lj2g3v2256210,
Lj6g3v1160790, Lj0g3v0039819, Lj0g3v0071089, Lj6g3v1018320, Lj2g3v3058560, Lj1g3v0414610, Lj4g3v1199760, Lj5g3v0627070, Lj4g3v0938850, Lj1g3v4317540, Lj0g3v0217489, Lj0g3v0082609, Lj1g3v4237990, Lj1g3v3932460, Lj2g3v0415220, Lj2g3v1550110, Lj1g3v1289040, Lj0g3v0020529, Lj2g3v1575360, Lj0g3v0265229, Lj2g3v1575370, Lj0g3v0167389, Lj2g3v2426070, Lj3g3v1528110, Lj0g3v0158859,
Lj1g3v4901100, Lj6g3v1138480, Lj2g3v1377640, Lj1g3v2254720, Lj4g3v1329100, Lj0g3v0122019, Lj2g3v0632000, Lj1g3v2611490, Lj1g3v0112700, Lj0g3v0323099, Lj0g3v0085179, Lj5g3v0196920, Lj0g3v0358069, Lj1g3v4920000, Lj0g3v0328329, Lj0g3v0201419, Lj6g3v1187500, Lj5g3v2302650, Lj3g3v1113550, Lj2g3v2365880, Lj1g3v0269160, Lj2g3v1550570, Lj0g3v0297319, Lj3g3v3363580, Lj0g3v0091689,
Lj3g3v1955710, Lj6g3v0574850, Lj0g3v0211839, Lj0g3v0160149, Lj4g3v0877640, Lj2g3v1168790, Lj2g3v0360370, Lj0g3v0006829, Lj0g3v0009749

Targets with a motif in a conserved element (1386):
Lj0g3v0004979, Lj0g3v0004989, Lj0g3v0008219, Lj0g3v0011429, Lj0g3v0013779, Lj0g3v0016479, Lj0g3v0017119, Lj0g3v0019639, Lj0g3v0020459, Lj0g3v0022069, Lj0g3v0022669, Lj0g3v0026939, Lj0g3v0027019, Lj0g3v0027029, Lj0g3v0027039, Lj0g3v0027049, Lj0g3v0033069, Lj0g3v0034479, Lj0g3v0038539, Lj0g3v0042969, Lj0g3v0042999, Lj0g3v0047109, Lj0g3v0047999, Lj0g3v0050619, Lj0g3v0051199,
Lj0g3v0051219, Lj0g3v0052459, Lj0g3v0052469, Lj0g3v0052489, Lj0g3v0052569, Lj0g3v0052609, Lj0g3v0052739, Lj0g3v0052749, Lj0g3v0052759, Lj0g3v0052769, Lj0g3v0052789, Lj0g3v0052799, Lj0g3v0053229, Lj0g3v0055019, Lj0g3v0055379, Lj0g3v0055389, Lj0g3v0058489, Lj0g3v0058919, Lj0g3v0059409, Lj0g3v0062599, Lj0g3v0062609, Lj0g3v0066489, Lj0g3v0069359, Lj0g3v0075399, Lj0g3v0077199,
Lj0g3v0077219, Lj0g3v0077239, Lj0g3v0079189, Lj0g3v0079999, Lj0g3v0081319, Lj0g3v0085069, Lj0g3v0085079, Lj0g3v0086109, Lj0g3v0086459, Lj0g3v0087269, Lj0g3v0088629, Lj0g3v0093839, Lj0g3v0103399, Lj0g3v0103889, Lj0g3v0106989, Lj0g3v0106999, Lj0g3v0107009, Lj0g3v0108179, Lj0g3v0108549, Lj0g3v0108879, Lj0g3v0108949, Lj0g3v0109049, Lj0g3v0109839, Lj0g3v0109849, Lj0g3v0111529,
Lj0g3v0111539, Lj0g3v0113059, Lj0g3v0113949, Lj0g3v0113959, Lj0g3v0115439, Lj0g3v0119049, Lj0g3v0119259, Lj0g3v0121149, Lj0g3v0123969, Lj0g3v0124719, Lj0g3v0125989, Lj0g3v0125999, Lj0g3v0129579, Lj0g3v0129589, Lj0g3v0129889, Lj0g3v0130589, Lj0g3v0131869, Lj0g3v0132549, Lj0g3v0134439, Lj0g3v0136449, Lj0g3v0136469, Lj0g3v0136479, Lj0g3v0139779, Lj0g3v0140019, Lj0g3v0140389,
Lj0g3v0143429, Lj0g3v0145829, Lj0g3v0146149, Lj0g3v0147889, Lj0g3v0149629, Lj0g3v0150269, Lj0g3v0154969, Lj0g3v0158279, Lj0g3v0159089, Lj0g3v0160579, Lj0g3v0160589, Lj0g3v0164139, Lj0g3v0164159, Lj0g3v0166999, Lj0g3v0169149, Lj0g3v0169229, Lj0g3v0170869, Lj0g3v0172019, Lj0g3v0173989, Lj0g3v0174029, Lj0g3v0177249, Lj0g3v0179449, Lj0g3v0184569, Lj0g3v0186669, Lj0g3v0188689,
Lj0g3v0189289, Lj0g3v0189369, Lj0g3v0189379, Lj0g3v0189389, Lj0g3v0189399, Lj0g3v0190409, Lj0g3v0191389, Lj0g3v0192069, Lj0g3v0193159, Lj0g3v0193299, Lj0g3v0193619, Lj0g3v0195859, Lj0g3v0200749, Lj0g3v0205029, Lj0g3v0206599, Lj0g3v0207729, Lj0g3v0207739, Lj0g3v0208719, Lj0g3v0208749, Lj0g3v0208759, Lj0g3v0212409, Lj0g3v0214419, Lj0g3v0215489, Lj0g3v0219069, Lj0g3v0222179,
Lj0g3v0223199.2, Lj0g3v0223199.3, Lj0g3v0225359, Lj0g3v0227039, Lj0g3v0227459, Lj0g3v0230249, Lj0g3v0236259, Lj0g3v0237289, Lj0g3v0239769, Lj0g3v0240189, Lj0g3v0240209, Lj0g3v0241739, Lj0g3v0242739, Lj0g3v0250149, Lj0g3v0253109, Lj0g3v0254829, Lj0g3v0258009, Lj0g3v0258019, Lj0g3v0258049, Lj0g3v0259949, Lj0g3v0260529, Lj0g3v0267869, Lj0g3v0268089.2, Lj0g3v0268089.3, Lj0g3v0268659,
Lj0g3v0268679, Lj0g3v0268939, Lj0g3v0269609, Lj0g3v0269849, Lj0g3v0271099, Lj0g3v0271919, Lj0g3v0276199, Lj0g3v0279199, Lj0g3v0281329, Lj0g3v0281969, Lj0g3v0282629, Lj0g3v0283469, Lj0g3v0283479, Lj0g3v0285129, Lj0g3v0285759, Lj0g3v0285789, Lj0g3v0285809, Lj0g3v0286399, Lj0g3v0287339, Lj0g3v0287589, Lj0g3v0288809, Lj0g3v0289289, Lj0g3v0289379, Lj0g3v0289479, Lj0g3v0289869,
Lj0g3v0290209, Lj0g3v0290519, Lj0g3v0290559, Lj0g3v0290629, Lj0g3v0290689, Lj0g3v0290699, Lj0g3v0290729, Lj0g3v0290889, Lj0g3v0290909, Lj0g3v0291019, Lj0g3v0291029, Lj0g3v0291279, Lj0g3v0291479, Lj0g3v0291679, Lj0g3v0291899, Lj0g3v0291979, Lj0g3v0291999, Lj0g3v0292009, Lj0g3v0292029, Lj0g3v0292309, Lj0g3v0292689, Lj0g3v0292849, Lj0g3v0292889, Lj0g3v0293189, Lj0g3v0293269,
Lj0g3v0293369, Lj0g3v0293689, Lj0g3v0293699, Lj0g3v0293819, Lj0g3v0294239, Lj0g3v0294259, Lj0g3v0294459, Lj0g3v0294939, Lj0g3v0294969, Lj0g3v0295439, Lj0g3v0295479, Lj0g3v0295559, Lj0g3v0295569, Lj0g3v0295779, Lj0g3v0295989, Lj0g3v0296049, Lj0g3v0296139, Lj0g3v0296439, Lj0g3v0296559, Lj0g3v0296689, Lj0g3v0296959, Lj0g3v0297169, Lj0g3v0297329, Lj0g3v0297359, Lj0g3v0297499,
Lj0g3v0297629, Lj0g3v0297649, Lj0g3v0297839, Lj0g3v0297899, Lj0g3v0298049, Lj0g3v0298479, Lj0g3v0298599, Lj0g3v0298629, Lj0g3v0298709, Lj0g3v0298719, Lj0g3v0298839, Lj0g3v0298999, Lj0g3v0299079, Lj0g3v0299459, Lj0g3v0299469, Lj0g3v0299479, Lj0g3v0299739, Lj0g3v0300179, Lj0g3v0300219, Lj0g3v0300389, Lj0g3v0300489, Lj0g3v0300499, Lj0g3v0300739, Lj0g3v0300819, Lj0g3v0301189,
Lj0g3v0301199, Lj0g3v0301209, Lj0g3v0301389, Lj0g3v0301489, Lj0g3v0301769, Lj0g3v0301989, Lj0g3v0302189, Lj0g3v0302339, Lj0g3v0302759, Lj0g3v0303019, Lj0g3v0303409, Lj0g3v0303439, Lj0g3v0303459, Lj0g3v0303599, Lj0g3v0303629, Lj0g3v0304009, Lj0g3v0304019, Lj0g3v0304399, Lj0g3v0304499, Lj0g3v0304809, Lj0g3v0304829, Lj0g3v0304839, Lj0g3v0305029, Lj0g3v0305039, Lj0g3v0305099,
Lj0g3v0305169, Lj0g3v0305259, Lj0g3v0305319, Lj0g3v0305959, Lj0g3v0305979, Lj0g3v0306019, Lj0g3v0306049, Lj0g3v0306059, Lj0g3v0306069, Lj0g3v0306079, Lj0g3v0306169, Lj0g3v0306189, Lj0g3v0306429, Lj0g3v0306439, Lj0g3v0306509, Lj0g3v0306549, Lj0g3v0306669, Lj0g3v0306889, Lj0g3v0306939, Lj0g3v0307149, Lj0g3v0307209, Lj0g3v0307259, Lj0g3v0307269, Lj0g3v0307379, Lj0g3v0307799,
Lj0g3v0307829, Lj0g3v0308069, Lj0g3v0308109, Lj0g3v0308529, Lj0g3v0308629, Lj0g3v0308639, Lj0g3v0308759, Lj0g3v0308819, Lj0g3v0309029, Lj0g3v0309099, Lj0g3v0309129, Lj0g3v0309139, Lj0g3v0309209, Lj0g3v0309219, Lj0g3v0309229, Lj0g3v0309239, Lj0g3v0309259, Lj0g3v0309269, Lj0g3v0309279, Lj0g3v0309319, Lj0g3v0309329, Lj0g3v0309399, Lj0g3v0309459, Lj0g3v0309479, Lj0g3v0309509,
Lj0g3v0309539, Lj0g3v0309619, Lj0g3v0309699, Lj0g3v0309719, Lj0g3v0309729, Lj0g3v0310059, Lj0g3v0310129, Lj0g3v0310339, Lj0g3v0310349, Lj0g3v0310409, Lj0g3v0310449, Lj0g3v0310479, Lj0g3v0310799, Lj0g3v0310919, Lj0g3v0311059, Lj0g3v0311069, Lj0g3v0311239, Lj0g3v0311249, Lj0g3v0311279, Lj0g3v0311319, Lj0g3v0311409, Lj0g3v0311429, Lj0g3v0311459, Lj0g3v0311659, Lj0g3v0311959,
Lj0g3v0312079, Lj0g3v0312089, Lj0g3v0312129, Lj0g3v0312139, Lj0g3v0312189, Lj0g3v0312199, Lj0g3v0312419, Lj0g3v0312529, Lj0g3v0312699, Lj0g3v0312759, Lj0g3v0312789, Lj0g3v0313099, Lj0g3v0313419, Lj0g3v0313589, Lj0g3v0314129, Lj0g3v0314219, Lj0g3v0314229, Lj0g3v0314599, Lj0g3v0314659, Lj0g3v0314709, Lj0g3v0314719, Lj0g3v0315209, Lj0g3v0315249, Lj0g3v0315259, Lj0g3v0315279,
Lj0g3v0315469, Lj0g3v0315489, Lj0g3v0315509, Lj0g3v0315829, Lj0g3v0316139, Lj0g3v0316189, Lj0g3v0316199, Lj0g3v0316279, Lj0g3v0316509, Lj0g3v0316519, Lj0g3v0316779, Lj0g3v0316789, Lj0g3v0316799, Lj0g3v0316889, Lj0g3v0316999, Lj0g3v0317069, Lj0g3v0317149, Lj0g3v0317239, Lj0g3v0317409, Lj0g3v0317469, Lj0g3v0317579, Lj0g3v0317609, Lj0g3v0317669, Lj0g3v0317759, Lj0g3v0317919,
Lj0g3v0318059, Lj0g3v0318069, Lj0g3v0318099, Lj0g3v0318329, Lj0g3v0318559, Lj0g3v0318599, Lj0g3v0318829, Lj0g3v0318839, Lj0g3v0318939, Lj0g3v0318959, Lj0g3v0318969, Lj0g3v0319189, Lj0g3v0319239, Lj0g3v0319439, Lj0g3v0319479, Lj0g3v0319509, Lj0g3v0319539, Lj0g3v0320259, Lj0g3v0320299, Lj0g3v0320349, Lj0g3v0320929, Lj0g3v0321079, Lj0g3v0321099, Lj0g3v0321589, Lj0g3v0321619,
Lj0g3v0321659, Lj0g3v0321809, Lj0g3v0321979, Lj0g3v0322009, Lj0g3v0322019, Lj0g3v0322079, Lj0g3v0322089, Lj0g3v0322119, Lj0g3v0322149, Lj0g3v0322179, Lj0g3v0322249, Lj0g3v0322289, Lj0g3v0322359, Lj0g3v0322499, Lj0g3v0322509, Lj0g3v0322919, Lj0g3v0323139, Lj0g3v0323349, Lj0g3v0323379, Lj0g3v0323509, Lj0g3v0323539, Lj0g3v0323559, Lj0g3v0323579, Lj0g3v0323729, Lj0g3v0323949,
Lj0g3v0323989, Lj0g3v0324049, Lj0g3v0324059, Lj0g3v0324099, Lj0g3v0324159, Lj0g3v0324179, Lj0g3v0324229, Lj0g3v0324239, Lj0g3v0324459, Lj0g3v0324479, Lj0g3v0324549, Lj0g3v0324679, Lj0g3v0324689, Lj0g3v0324749, Lj0g3v0324859, Lj0g3v0324869, Lj0g3v0324879, Lj0g3v0324909, Lj0g3v0324919, Lj0g3v0324929, Lj0g3v0324989, Lj0g3v0325189, Lj0g3v0325199, Lj0g3v0325289, Lj0g3v0325319,
Lj0g3v0325369, Lj0g3v0325429, Lj0g3v0325629, Lj0g3v0325849, Lj0g3v0326029, Lj0g3v0326099, Lj0g3v0326279, Lj0g3v0326359, Lj0g3v0326479, Lj0g3v0326559, Lj0g3v0326639, Lj0g3v0326699, Lj0g3v0326759, Lj0g3v0326769, Lj0g3v0326849, Lj0g3v0326959, Lj0g3v0327099, Lj0g3v0327229, Lj0g3v0327359, Lj0g3v0327469, Lj0g3v0327499, Lj0g3v0327529, Lj0g3v0327809, Lj0g3v0327819, Lj0g3v0327899,
Lj0g3v0327909, Lj0g3v0328069, Lj0g3v0328199, Lj0g3v0328209, Lj0g3v0328389, Lj0g3v0328429, Lj0g3v0328479, Lj0g3v0328679, Lj0g3v0328859, Lj0g3v0329219, Lj0g3v0329279, Lj0g3v0329389, Lj0g3v0329409, Lj0g3v0329429, Lj0g3v0329519, Lj0g3v0329779, Lj0g3v0330159, Lj0g3v0330179, Lj0g3v0330189, Lj0g3v0330199, Lj0g3v0330309, Lj0g3v0330649, Lj0g3v0330699, Lj0g3v0330939, Lj0g3v0331119,
Lj0g3v0331199, Lj0g3v0331499, Lj0g3v0331509, Lj0g3v0331549, Lj0g3v0331599, Lj0g3v0331629, Lj0g3v0331849, Lj0g3v0331859, Lj0g3v0331929, Lj0g3v0332269, Lj0g3v0332369, Lj0g3v0332629, Lj0g3v0332689, Lj0g3v0332709, Lj0g3v0332769, Lj0g3v0332779, Lj0g3v0332789, Lj0g3v0332809, Lj0g3v0332819, Lj0g3v0332829, Lj0g3v0333019, Lj0g3v0333129, Lj0g3v0333379, Lj0g3v0333549, Lj0g3v0333579,
Lj0g3v0333649, Lj0g3v0333739, Lj0g3v0333779, Lj0g3v0333869, Lj0g3v0334329, Lj0g3v0334809, Lj0g3v0334819, Lj0g3v0334869, Lj0g3v0334969, Lj0g3v0335019, Lj0g3v0335049, Lj0g3v0335079, Lj0g3v0335119, Lj0g3v0335179, Lj0g3v0335189, Lj0g3v0335219, Lj0g3v0335359, Lj0g3v0335619, Lj0g3v0335629, Lj0g3v0335639, Lj0g3v0335679, Lj0g3v0335809, Lj0g3v0335869, Lj0g3v0335879, Lj0g3v0335939,
Lj0g3v0335949, Lj0g3v0336069, Lj0g3v0336089, Lj0g3v0336249, Lj0g3v0336299, Lj0g3v0336359, Lj0g3v0336549, Lj0g3v0336559, Lj0g3v0336729, Lj0g3v0337119, Lj0g3v0337129, Lj0g3v0337139, Lj0g3v0337159, Lj0g3v0337309, Lj0g3v0337319, Lj0g3v0337429, Lj0g3v0337659, Lj0g3v0337869, Lj0g3v0338099, Lj0g3v0338189, Lj0g3v0338439, Lj0g3v0338569, Lj0g3v0338739, Lj0g3v0338949, Lj0g3v0338959,
Lj0g3v0339159, Lj0g3v0339219, Lj0g3v0339389, Lj0g3v0339769, Lj0g3v0339859, Lj0g3v0340089, Lj0g3v0340329, Lj0g3v0340409, Lj0g3v0340419, Lj0g3v0340449, Lj0g3v0340489, Lj0g3v0340929, Lj0g3v0341009, Lj0g3v0341049.3, Lj0g3v0341559, Lj0g3v0341729, Lj0g3v0341799, Lj0g3v0342039, Lj0g3v0342059, Lj0g3v0342359, Lj0g3v0342489, Lj0g3v0342579, Lj0g3v0343289, Lj0g3v0343539, Lj0g3v0343629,
Lj0g3v0343679, Lj0g3v0343849, Lj0g3v0343889, Lj0g3v0343939, Lj0g3v0344069, Lj0g3v0344249, Lj0g3v0344419, Lj0g3v0344549, Lj0g3v0344559, Lj0g3v0344569, Lj0g3v0344689, Lj0g3v0344859, Lj0g3v0345049, Lj0g3v0345169, Lj0g3v0345399, Lj0g3v0345419, Lj0g3v0345519, Lj0g3v0345619, Lj0g3v0345799, Lj0g3v0346159, Lj0g3v0346169, Lj0g3v0346179, Lj0g3v0346239, Lj0g3v0346299, Lj0g3v0346339,
Lj0g3v0346459, Lj0g3v0346789, Lj0g3v0346919, Lj0g3v0347029, Lj0g3v0347089, Lj0g3v0347119, Lj0g3v0347129, Lj0g3v0347269, Lj0g3v0347389, Lj0g3v0347529, Lj0g3v0347569, Lj0g3v0347599, Lj0g3v0347779, Lj0g3v0347949, Lj0g3v0348079, Lj0g3v0348249, Lj0g3v0348349, Lj0g3v0348429, Lj0g3v0348539, Lj0g3v0348549, Lj0g3v0348619, Lj0g3v0348709, Lj0g3v0348839, Lj0g3v0348989, Lj0g3v0349289,
Lj0g3v0349339, Lj0g3v0349599, Lj0g3v0349639, Lj0g3v0349669, Lj0g3v0349889, Lj0g3v0349969, Lj0g3v0350049, Lj0g3v0350139, Lj0g3v0350399, Lj0g3v0350489, Lj0g3v0350629, Lj0g3v0350639, Lj0g3v0350699, Lj0g3v0350709, Lj0g3v0350719, Lj0g3v0350959, Lj0g3v0351139, Lj0g3v0351219, Lj0g3v0351249, Lj0g3v0351259, Lj0g3v0351539, Lj0g3v0351589, Lj0g3v0351669, Lj0g3v0351709, Lj0g3v0351739,
Lj0g3v0351809, Lj0g3v0351819, Lj0g3v0352009, Lj0g3v0352029, Lj0g3v0352119, Lj0g3v0352209, Lj0g3v0352609, Lj0g3v0352759, Lj0g3v0352829, Lj0g3v0352859, Lj0g3v0353019, Lj0g3v0353189, Lj0g3v0353309, Lj0g3v0353319, Lj0g3v0353339, Lj0g3v0353499, Lj0g3v0353569, Lj0g3v0353689, Lj0g3v0353729, Lj0g3v0353759, Lj0g3v0353879, Lj0g3v0353909, Lj0g3v0353969, Lj0g3v0354099, Lj0g3v0354139,
Lj0g3v0354249, Lj0g3v0354559, Lj0g3v0354589, Lj0g3v0354629, Lj0g3v0354879, Lj0g3v0355369, Lj0g3v0355559, Lj0g3v0355719, Lj0g3v0355739, Lj0g3v0355799, Lj0g3v0356079, Lj0g3v0356459, Lj0g3v0356859, Lj0g3v0356869, Lj0g3v0356919, Lj0g3v0356989, Lj0g3v0357129, Lj0g3v0357209, Lj0g3v0357279, Lj0g3v0357289, Lj0g3v0357369, Lj0g3v0357509, Lj0g3v0357529, Lj0g3v0357619, Lj0g3v0357699,
Lj0g3v0357799, Lj0g3v0357819, Lj0g3v0357889, Lj0g3v0357919, Lj0g3v0357929, Lj0g3v0357939, Lj0g3v0357949, Lj0g3v0357999, Lj0g3v0358009, Lj0g3v0358109, Lj0g3v0358149, Lj0g3v0358159, Lj0g3v0358219, Lj0g3v0358239, Lj0g3v0358249, Lj0g3v0358539, Lj0g3v0358709, Lj0g3v0358749, Lj0g3v0358869, Lj0g3v0359049, Lj0g3v0359059, Lj0g3v0359229, Lj0g3v0359239, Lj0g3v0359289, Lj0g3v0359519,
Lj0g3v0359549, Lj0g3v0359749, Lj0g3v0359759, Lj0g3v0359939, Lj0g3v0359979, Lj0g3v0360009, Lj0g3v0360019, Lj0g3v0360079, Lj0g3v0360219, Lj0g3v0360589, Lj0g3v0360639, Lj0g3v0360719, Lj0g3v0360729, Lj0g3v0360759, Lj0g3v0361029, Lj0g3v0361109, Lj0g3v0361139, Lj0g3v0361629, Lj0g3v0361739, Lj0g3v0361979, Lj0g3v0361989, Lj0g3v0362109, Lj0g3v0362159, Lj0g3v0362189, Lj0g3v0362219,
Lj0g3v0362249, Lj0g3v0362309, Lj0g3v0362429, Lj0g3v0362449, Lj0g3v0362569, Lj0g3v0362849, Lj0g3v0362939, Lj0g3v0362969, Lj0g3v0362979, Lj0g3v0362989, Lj0g3v0363059, Lj0g3v0363219, Lj0g3v0363299, Lj0g3v0363469, Lj0g3v0363599, Lj0g3v0363699, Lj0g3v0363769, Lj0g3v0363819, Lj0g3v0363999, Lj0g3v0364129, Lj0g3v0364199, Lj0g3v0364229, Lj0g3v0364279, Lj0g3v0364339, Lj0g3v0364359,
Lj1g3v0094970, Lj1g3v0094980, Lj1g3v0095010, Lj1g3v0095040, Lj1g3v0095080, Lj1g3v0095090, Lj1g3v0095100, Lj1g3v0095340, Lj1g3v0116390, Lj1g3v0261800, Lj1g3v0261810, Lj1g3v0261820, Lj1g3v0261900, Lj1g3v0268510, Lj1g3v0318160, Lj1g3v0318800, Lj1g3v0330890, Lj1g3v0414730, Lj1g3v0416200, Lj1g3v0526680, Lj1g3v0569170, Lj1g3v0627420, Lj1g3v0672340, Lj1g3v0775750, Lj1g3v0913110,
Lj1g3v1079490, Lj1g3v1123970, Lj1g3v1134050, Lj1g3v1318140, Lj1g3v1318160, Lj1g3v1362110, Lj1g3v1377680, Lj1g3v1387020, Lj1g3v1388160, Lj1g3v1442550, Lj1g3v1515830, Lj1g3v1585820, Lj1g3v1648780, Lj1g3v1651330, Lj1g3v1756730, Lj1g3v1781100, Lj1g3v1785880, Lj1g3v1787420, Lj1g3v1787430, Lj1g3v1788410, Lj1g3v1788420, Lj1g3v1816600, Lj1g3v1932490, Lj1g3v2052990, Lj1g3v2110450,
Lj1g3v2125960, Lj1g3v2139650, Lj1g3v2139660, Lj1g3v2264920, Lj1g3v2298630, Lj1g3v2299650, Lj1g3v2299660, Lj1g3v2786630, Lj1g3v2796640, Lj1g3v2809310, Lj1g3v2809460, Lj1g3v2823890, Lj1g3v2952250, Lj1g3v2975970, Lj1g3v2975980, Lj1g3v3021180, Lj1g3v3218120, Lj1g3v3330260, Lj1g3v3330570, Lj1g3v3330620, Lj1g3v3330640, Lj1g3v3330650, Lj1g3v3404510, Lj1g3v3476140, Lj1g3v3477190,
Lj1g3v3642070, Lj1g3v3833570, Lj1g3v3833830, Lj1g3v3847220, Lj1g3v3891950, Lj1g3v3891960, Lj1g3v3892330, Lj1g3v3918090, Lj1g3v3932480, Lj1g3v3948230, Lj1g3v3975060, Lj1g3v4012740, Lj1g3v4012970, Lj1g3v4093380, Lj1g3v4141670, Lj1g3v4202360, Lj1g3v4241100, Lj1g3v4251230, Lj1g3v4404340, Lj1g3v4407580, Lj1g3v4435400.2, Lj1g3v4515570, Lj1g3v4515930, Lj1g3v4554560, Lj1g3v4554570,
Lj1g3v4657810, Lj1g3v4668250, Lj1g3v4764230, Lj1g3v4830640, Lj1g3v4830650, Lj1g3v4864240, Lj1g3v4864310, Lj1g3v4916320, Lj1g3v4918610, Lj1g3v4955400, Lj1g3v4957560, Lj1g3v4959940, Lj1g3v4998460, Lj1g3v5021220, Lj1g3v5034930, Lj1g3v5035060, Lj1g3v5060660, Lj2g3v0027980, Lj2g3v0146670, Lj2g3v0167110, Lj2g3v0195430, Lj2g3v0344990, Lj2g3v0345000, Lj2g3v0345020, Lj2g3v0345060,
Lj2g3v0435600, Lj2g3v0473860, Lj2g3v0609630, Lj2g3v0609640, Lj2g3v0621490, Lj2g3v0636050, Lj2g3v0661380, Lj2g3v0661550, Lj2g3v0661670, Lj2g3v0677960, Lj2g3v0690100, Lj2g3v0690230, Lj2g3v0690300, Lj2g3v0690310, Lj2g3v0739590, Lj2g3v0743190, Lj2g3v0795740, Lj2g3v0795750, Lj2g3v0911630, Lj2g3v1130600, Lj2g3v1141830, Lj2g3v1141840, Lj2g3v1199900, Lj2g3v1204540, Lj2g3v1296280,
Lj2g3v1366050, Lj2g3v1457600, Lj2g3v1468510, Lj2g3v1485060, Lj2g3v1509500, Lj2g3v1509510, Lj2g3v1560830, Lj2g3v1574130, Lj2g3v1600980, Lj2g3v1646570, Lj2g3v1647770, Lj2g3v1647780, Lj2g3v1649200, Lj2g3v1659410, Lj2g3v1659420, Lj2g3v1659430, Lj2g3v1695200, Lj2g3v1695210, Lj2g3v1717660, Lj2g3v1758490, Lj2g3v1768680, Lj2g3v1816240, Lj2g3v1863480, Lj2g3v1863490, Lj2g3v1877680,
Lj2g3v1890950, Lj2g3v1915610, Lj2g3v1929900, Lj2g3v1988760, Lj2g3v2001580, Lj2g3v2001610, Lj2g3v2002010, Lj2g3v2002360, Lj2g3v2002760, Lj2g3v2002860, Lj2g3v2016240, Lj2g3v2017500, Lj2g3v2088420, Lj2g3v2089770, Lj2g3v2124190, Lj2g3v2171700, Lj2g3v2220780, Lj2g3v2220790, Lj2g3v2532280, Lj2g3v2537560, Lj2g3v2647220, Lj2g3v2647230, Lj2g3v2771280, Lj2g3v2843060, Lj2g3v2904560,
Lj2g3v2925120, Lj2g3v2926410, Lj2g3v2947490, Lj2g3v2948510, Lj2g3v2972740, Lj2g3v3007500, Lj2g3v3007540, Lj2g3v3260150, Lj2g3v3319090, Lj2g3v3339180, Lj2g3v3339190, Lj3g3v0105890, Lj3g3v0128220, Lj3g3v0211950, Lj3g3v0275840, Lj3g3v0307990, Lj3g3v0336720, Lj3g3v0338900, Lj3g3v0370440, Lj3g3v0370450, Lj3g3v0396030, Lj3g3v0420560, Lj3g3v0423930, Lj3g3v0564960, Lj3g3v0582180,
Lj3g3v0662800, Lj3g3v0663810, Lj3g3v0681820, Lj3g3v0681830, Lj3g3v0708090, Lj3g3v0766040, Lj3g3v0821240, Lj3g3v0823570, Lj3g3v0823580, Lj3g3v0838360, Lj3g3v0838380, Lj3g3v0937760, Lj3g3v0938040, Lj3g3v0938180, Lj3g3v0950480, Lj3g3v0950580, Lj3g3v0965920, Lj3g3v1061480, Lj3g3v1101630, Lj3g3v1113170, Lj3g3v1238820, Lj3g3v1295710, Lj3g3v1313780, Lj3g3v1382550, Lj3g3v1729000,
Lj3g3v1831980, Lj3g3v1831990, Lj3g3v1855650, Lj3g3v1980120, Lj3g3v1981200, Lj3g3v2340930, Lj3g3v2340940, Lj3g3v2340960, Lj3g3v2341000, Lj3g3v2453370, Lj3g3v2484080, Lj3g3v2517670, Lj3g3v2531200, Lj3g3v2575570, Lj3g3v2576190, Lj3g3v2576830, Lj3g3v2613490, Lj3g3v2661970, Lj3g3v2691840, Lj3g3v2736240, Lj3g3v2809890, Lj3g3v2873590, Lj3g3v2902980, Lj3g3v2905160, Lj3g3v2906190,
Lj3g3v2982890, Lj3g3v3006200, Lj3g3v3056700, Lj3g3v3082290, Lj3g3v3087290, Lj3g3v3188450, Lj3g3v3200800, Lj3g3v3237860, Lj3g3v3237870, Lj3g3v3527060, Lj3g3v3527240, Lj3g3v3553980, Lj3g3v3639640, Lj3g3v3678800, Lj3g3v3752320, Lj4g3v0072250, Lj4g3v0072260, Lj4g3v0072280, Lj4g3v0072300, Lj4g3v0072330, Lj4g3v0073640, Lj4g3v0073660, Lj4g3v0109440, Lj4g3v0120310, Lj4g3v0282450,
Lj4g3v0336820, Lj4g3v0336880, Lj4g3v0473510, Lj4g3v0473750, Lj4g3v0473780, Lj4g3v0473790, Lj4g3v0483990, Lj4g3v0484000, Lj4g3v0484030, Lj4g3v0484040, Lj4g3v0484050, Lj4g3v0484170, Lj4g3v0484200, Lj4g3v0484210, Lj4g3v0573940, Lj4g3v0588830, Lj4g3v0620370, Lj4g3v0684220, Lj4g3v0805600, Lj4g3v0816850, Lj4g3v0986760, Lj4g3v1107980, Lj4g3v1108210, Lj4g3v1202180, Lj4g3v1248000,
Lj4g3v1287400, Lj4g3v1288480, Lj4g3v1288490, Lj4g3v1319010, Lj4g3v1330230, Lj4g3v1330670, Lj4g3v1331170, Lj4g3v1331350, Lj4g3v1331560, Lj4g3v1331570, Lj4g3v1331580, Lj4g3v1331610, Lj4g3v1399880, Lj4g3v1440920, Lj4g3v1560470, Lj4g3v1697590, Lj4g3v1747270, Lj4g3v1774660, Lj4g3v1788170, Lj4g3v1880730, Lj4g3v1881830, Lj4g3v1881840, Lj4g3v1932010, Lj4g3v1983220, Lj4g3v2017240,
Lj4g3v2093720, Lj4g3v2094910, Lj4g3v2095020, Lj4g3v2106090, Lj4g3v2120330, Lj4g3v2121650, Lj4g3v2139340, Lj4g3v2139350, Lj4g3v2139380, Lj4g3v2139390, Lj4g3v2227930, Lj4g3v2249020, Lj4g3v2376260, Lj4g3v2434840, Lj4g3v2489550, Lj4g3v2641110, Lj4g3v2655240, Lj4g3v2691910, Lj4g3v2692470, Lj4g3v2730320, Lj4g3v2742910, Lj4g3v2742930, Lj4g3v2820120, Lj4g3v2820240, Lj4g3v2963390,
Lj4g3v2963400, Lj4g3v2977930, Lj4g3v3014390, Lj4g3v3015160, Lj4g3v3018410, Lj4g3v3019490, Lj4g3v3030590, Lj4g3v3095010, Lj4g3v3099310, Lj4g3v3099320, Lj4g3v3113520, Lj4g3v3113530, Lj4g3v3114060, Lj4g3v3114360, Lj4g3v3114410, Lj4g3v3114470, Lj4g3v3114590, Lj4g3v3115040, Lj5g3v0089470, Lj5g3v0089490, Lj5g3v0105980, Lj5g3v0106000, Lj5g3v0255670, Lj5g3v0255680, Lj5g3v0255700,
Lj5g3v0255740, Lj5g3v0279060, Lj5g3v0296180, Lj5g3v0308890, Lj5g3v0308950, Lj5g3v0308960, Lj5g3v0308990, Lj5g3v0422430, Lj5g3v0473560, Lj5g3v0526320, Lj5g3v0528870, Lj5g3v0614610, Lj5g3v0614620, Lj5g3v0642690, Lj5g3v0642700, Lj5g3v0642730, Lj5g3v0642740, Lj5g3v0658330, Lj5g3v0659930, Lj5g3v0670110, Lj5g3v0724630, Lj5g3v0769570, Lj5g3v0802980, Lj5g3v0878310, Lj5g3v0878370,
Lj5g3v0942000, Lj5g3v1015230, Lj5g3v1117270, Lj5g3v1207810, Lj5g3v1207850, Lj5g3v1207860, Lj5g3v1207870, Lj5g3v1415380, Lj5g3v1452160, Lj5g3v1453360, Lj5g3v1530070, Lj5g3v1602280, Lj5g3v1602320, Lj5g3v1696900, Lj5g3v1697850, Lj5g3v1699040, Lj5g3v1839400, Lj5g3v1850250, Lj5g3v1851680, Lj5g3v1864520, Lj5g3v1872980, Lj5g3v1875180, Lj5g3v1875190, Lj5g3v1903690, Lj5g3v1949730,
Lj5g3v1998940, Lj5g3v1998950, Lj5g3v2027130, Lj5g3v2045340, Lj5g3v2045850, Lj5g3v2088280, Lj5g3v2169510, Lj5g3v2179810, Lj5g3v2179820, Lj5g3v2246110, Lj5g3v2258500, Lj5g3v2291110, Lj5g3v2291150, Lj5g3v2297760, Lj6g3v0000090, Lj6g3v0000100, Lj6g3v0434010, Lj6g3v0522780, Lj6g3v0597010, Lj6g3v0819100, Lj6g3v0842470, Lj6g3v0842480, Lj6g3v0856580, Lj6g3v0869180, Lj6g3v1088810,
Lj6g3v1089060, Lj6g3v1126350, Lj6g3v1270790, Lj6g3v1318460, Lj6g3v1318490, Lj6g3v1318500, Lj6g3v1415830, Lj6g3v1491470, Lj6g3v1513580, Lj6g3v1538130, Lj6g3v1691050, Lj6g3v1691200, Lj6g3v1693300, Lj6g3v1693310, Lj6g3v1693330, Lj6g3v1693350, Lj6g3v1693380, Lj6g3v1693470, Lj6g3v1693670, Lj6g3v1693690, Lj6g3v1765590, Lj6g3v1879920, Lj6g3v1968090, Lj6g3v2017630, Lj6g3v2156560,
Lj6g3v2171840, Lj6g3v2192070, Lj6g3v2193500, Lj6g3v2258870, Lj6g3v2258880, Lj6g3v2274660, Lj6g3v2274780, Ljchlorog3v0000980, Ljchlorog3v0005230, Ljchlorog3v0011110, Ljchlorog3v0011490, Ljchlorog3v0011500, Ljchlorog3v0011510, Ljchlorog3v0011520, Ljchlorog3v0011610, Ljchlorog3v0011620, Ljchlorog3v0011710, Ljchlorog3v0011730, Ljchlorog3v0011740, Ljchlorog3v0012980, Ljchlorog3v0013000, Ljchlorog3v0013650, Ljchlorog3v0013670, Ljchlorog3v0014910, Ljchlorog3v0014920,
Ljchlorog3v0014940, Ljchlorog3v0015020, Ljchlorog3v0015050, Ljchlorog3v0015180, Ljchlorog3v0015190, Ljchlorog3v0015200, Ljchlorog3v0015210, Ljchlorog3v0015240, Ljchlorog3v0015670, Ljmitog3v0000120, Ljmitog3v0000300
